Steroid biosynthesis - Fusarium venenatum
KEGG pathway fvn00100
Organism: Fusarium venenatum (Eukaryotes > Fungi > Ascomycetes > Sordariomycetes)
Derived from the reference map by orthology, which does not show that the pathway is active here.
Class: Metabolism > Lipid metabolism

[Ergocalciferol biosynthesis, FPP => ergosterol/ergocalciferol (module M00102, complete in this genome)]
1. trans,trans-Farnesyl diphosphate => Presqualene diphosphate. 2 trans,trans-Farnesyl diphosphate <=> Diphosphate + Presqualene diphosphate (R00702, EC 2.5.1.21). Catalysed by farnesyl-diphosphate farnesyltransferase: FVRRES_13378.
2. Presqualene diphosphate => Squalene. Presqualene diphosphate + NADPH + H+ <=> Diphosphate + Squalene + NADP+ (R02872, EC 2.5.1.21). Catalysed by farnesyl-diphosphate farnesyltransferase: FVRRES_13378.
3. Squalene => (S)-2,3-Epoxysqualene. Squalene + Oxygen + [Reduced NADPH---hemoprotein reductase] <=> (S)-2,3-Epoxysqualene + [Oxidized NADPH---hemoprotein reductase] + H2O (R02874, EC 1.14.14.17). Catalysed by squalene monooxygenase: FVRRES_09831.
4. (S)-2,3-Epoxysqualene <=> Lanosterol (R03199, EC 5.4.99.7). Catalysed by lanosterol synthase: FVRRES_09528.
5. Lanosterol => 4,4-Dimethyl-5alpha-cholesta-8,14,24-trien-3beta-ol. Lanosterol + 3 [Reduced NADPH---hemoprotein reductase] + 3 Oxygen <=> 4,4-Dimethyl-5alpha-cholesta-8,14,24-trien-3beta-ol + Formate + 3 [Oxidized NADPH---hemoprotein reductase] + 4 H2O (R05640, EC 1.14.14.154). Catalysed by sterol 14alpha-demethylase: FVRRES_01262, FVRRES_07143, FVRRES_10451.
6. 4,4-Dimethyl-5alpha-cholesta-8,14,24-trien-3beta-ol => 14-Demethyllanosterol. 14-Demethyllanosterol + NADP+ <=> 4,4-Dimethyl-5alpha-cholesta-8,14,24-trien-3beta-ol + NADPH + H+ (R05639, EC 1.3.1.70). Catalysed by Delta14-sterol reductase: FVRRES_02742, FVRRES_11302.
7. 14-Demethyllanosterol => 4alpha-Methylzymosterol-4-carboxylate. 14-Demethyllanosterol + 6 Ferrocytochrome b5 + 3 Oxygen + 6 H+ <=> 4alpha-Methylzymosterol-4-carboxylate + 6 Ferricytochrome b5 + 4 H2O (R07509, EC 1.14.18.9). Catalysed by methylsterol monooxygenase: FVRRES_12870.
8. 4alpha-Methylzymosterol-4-carboxylate => 3-Keto-4-methylzymosterol. 4alpha-Methylzymosterol-4-carboxylate + NADP+ <=> 3-Keto-4-methylzymosterol + NADPH + H+ + CO2 (R07494, EC 1.1.1.170). Catalysed by sterol-4alpha-carboxylate 3-dehydrogenase (decarboxylating): FVRRES_00349, FVRRES_01481.
9. 3-Keto-4-methylzymosterol => 4alpha-Methylzymosterol. 3-Keto-4-methylzymosterol + NADPH + H+ <=> 4alpha-Methylzymosterol + NADP+ (R07495, EC 1.1.1.270). Catalysed by 3-keto steroid reductase: FVRRES_13250.
10. 4alpha-Methylzymosterol => 4alpha-Carboxy-5alpha-cholesta-8,24-dien-3beta-ol. 4alpha-Methylzymosterol + 6 Ferrocytochrome b5 + 3 Oxygen + 6 H+ <=> 4alpha-Carboxy-5alpha-cholesta-8,24-dien-3beta-ol + 6 Ferricytochrome b5 + 4 H2O (R12403, EC 1.14.18.9). Catalysed by methylsterol monooxygenase: FVRRES_12870.
11. 4alpha-Carboxy-5alpha-cholesta-8,24-dien-3beta-ol => Zymosterone. 4alpha-Carboxy-5alpha-cholesta-8,24-dien-3beta-ol + NADP+ <=> Zymosterone + NADPH + H+ + CO2 (R12404, EC 1.1.1.170). Catalysed by sterol-4alpha-carboxylate 3-dehydrogenase (decarboxylating): FVRRES_00349, FVRRES_01481.
12. Zymosterone => Zymosterol. Zymosterone + NADPH + H+ <=> Zymosterol + NADP+ (R12405, EC 1.1.1.270). Catalysed by 3-keto steroid reductase: FVRRES_13250.
13. Zymosterol => Fecosterol. S-Adenosyl-L-methionine + Zymosterol <=> S-Adenosyl-L-homocysteine + Fecosterol (R04427, EC 2.1.1.41). Catalysed by sterol 24-C-methyltransferase: FVRRES_05661, FVRRES_09296.
14. Fecosterol <=> Episterol (R07497). Catalysed by C-8 sterol isomerase: FVRRES_12118.
15. Episterol => 5-Dehydroepisterol. Episterol + 2 Ferrocytochrome b5 + Oxygen + 2 H+ <=> 5-Dehydroepisterol + 2 Ferricytochrome b5 + 2 H2O (R07491, EC 1.14.19.20). Catalysed by Delta7-sterol 5-desaturase: FVRRES_02920, FVRRES_08425.
16. 5-Dehydroepisterol => Ergosta-5,7,22,24(28)-tetraen-3beta-ol. 5-Dehydroepisterol + NADPH + H+ + Oxygen <=> Ergosta-5,7,22,24(28)-tetraen-3beta-ol + NADP+ + 2 H2O (R07506, EC 1.14.19.41). Catalysed by sterol 22-desaturase: FVRRES_02319, FVRRES_06686.
17. Ergosta-5,7,22,24(28)-tetraen-3beta-ol => Ergosterol. Ergosterol + NADP+ <=> Ergosta-5,7,22,24(28)-tetraen-3beta-ol + NADPH + H+ (R05641, EC 1.3.1.71). Catalysed by Delta24(24(1))-sterol reductase: FVRRES_03414.
18. Ergosterol => Vitamin D2. Ergosterol + hn <=> Vitamin D2 (R03677). Non-enzymatic.

[Cholesterol biosynthesis, FPP => cholesterol (module M00101, partly present)]
1. trans,trans-Farnesyl diphosphate => Presqualene diphosphate. Reaction R00702 (FVRRES_13378), as in step 1 of module M00102.
2. Presqualene diphosphate => Squalene. Reaction R02872 (FVRRES_13378), as in step 2 of module M00102.
3. Squalene => (S)-2,3-Epoxysqualene. Reaction R02874 (FVRRES_09831), as in step 3 of module M00102.
4. (S)-2,3-Epoxysqualene => Lanosterol. Reaction R03199 (FVRRES_09528), as in step 4 of module M00102.
5. Lanosterol => 4,4-Dimethyl-5alpha-cholesta-8,14,24-trien-3beta-ol. Reaction R05640 (FVRRES_01262, FVRRES_07143, FVRRES_10451), as in step 5 of module M00102.
6. 4,4-Dimethyl-5alpha-cholesta-8,14,24-trien-3beta-ol => 14-Demethyllanosterol. Reaction R05639 (FVRRES_02742, FVRRES_11302), as in step 6 of module M00102.
7. 14-Demethyllanosterol => 4alpha-Methylzymosterol-4-carboxylate. Reaction R07509 (FVRRES_12870), as in step 7 of module M00102.
8. 4alpha-Methylzymosterol-4-carboxylate => 3-Keto-4-methylzymosterol. Reaction R07494 (FVRRES_00349, FVRRES_01481), as in step 8 of module M00102.
9. 3-Keto-4-methylzymosterol => 4alpha-Methylzymosterol. Reaction R07495 (FVRRES_13250), as in step 9 of module M00102.
10. 4alpha-Methylzymosterol => 4alpha-Carboxy-5alpha-cholesta-8,24-dien-3beta-ol. Reaction R12403 (FVRRES_12870), as in step 10 of module M00102.
11. 4alpha-Carboxy-5alpha-cholesta-8,24-dien-3beta-ol => Zymosterone. Reaction R12404 (FVRRES_00349, FVRRES_01481), as in step 11 of module M00102.
12. Zymosterone => Zymosterol. Reaction R12405 (FVRRES_13250), as in step 12 of module M00102.
13. Zymosterol <=> 5alpha-Cholest-8-en-3beta-ol. Reaction R07498. No gene is listed for this step.
14. 5alpha-Cholest-8-en-3beta-ol => Lathosterol. Lathosterol <=> 5alpha-Cholest-8-en-3beta-ol (R03353, EC 5.3.3.5). Catalysed by cholestenol Delta-isomerase: FVRRES_08733, FVRRES_10312.
15. Lathosterol => 7-Dehydrocholesterol. Lathosterol + 2 Ferrocytochrome b5 + Oxygen + 2 H+ <=> 7-Dehydrocholesterol + 2 Ferricytochrome b5 + 2 H2O (R07215, EC 1.14.19.20). Catalysed by Delta7-sterol 5-desaturase: FVRRES_02920, FVRRES_08425.
16. 7-Dehydrocholesterol => Cholesterol. Cholesterol + NAD+ <=> 7-Dehydrocholesterol + NADH + H+ (R01451, EC 1.3.1.21). Catalysed by 7-dehydrocholesterol reductase: FVRRES_06430. Alternatively: Cholesterol + NADP+ <=> 7-Dehydrocholesterol + NADPH + H+ (R01456, EC 1.3.1.21). Catalysed by 7-dehydrocholesterol reductase: FVRRES_06430.

[Further reactions]
* Cycloartenol => 24-Methylidenecycloartanol. Cycloartenol + S-Adenosyl-L-methionine <=> 24-Methylidenecycloartanol + S-Adenosyl-L-homocysteine (R07481, EC 2.1.1.41). Catalysed by sterol 24-C-methyltransferase: FVRRES_05661, FVRRES_09296.
* Cycloeucalenol <=> Obtusifoliol (R03775, EC 5.5.1.9). Catalysed by cycloeucalenol cycloisomerase: FVRRES_11328.
* Obtusifoliol => 4alpha-Methyl-5alpha-ergosta-8,14,24(28)-trien-3beta-ol. Obtusifoliol + 3 [Reduced NADPH---hemoprotein reductase] + 3 Oxygen <=> 4alpha-Methyl-5alpha-ergosta-8,14,24(28)-trien-3beta-ol + Formate + 3 [Oxidized NADPH---hemoprotein reductase] + 4 H2O (R05731, EC 1.14.14.154). Catalysed by sterol 14alpha-demethylase: FVRRES_01262, FVRRES_07143, FVRRES_10451.
* 4alpha-Methyl-5alpha-ergosta-8,14,24(28)-trien-3beta-ol => 4alpha-Methylfecosterol. 4alpha-Methyl-5alpha-ergosta-8,14,24(28)-trien-3beta-ol + NADPH + H+ <=> 4alpha-Methylfecosterol + NADP+ (R07483, EC 1.3.1.70). Catalysed by Delta14-sterol reductase: FVRRES_02742, FVRRES_11302.
* 4alpha-Methylfecosterol <=> 24-Methylenelophenol (R07484, EC 5.3.3.5). Catalysed by cholestenol Delta-isomerase: FVRRES_08733, FVRRES_10312.
* Delta7-Avenasterol => 5-Dehydroavenasterol. Delta7-Avenasterol + 2 Ferrocytochrome b5 + Oxygen + 2 H+ <=> 5-Dehydroavenasterol + 2 Ferricytochrome b5 + 2 H2O (R07486, EC 1.14.19.20). Catalysed by Delta7-sterol 5-desaturase: FVRRES_02920, FVRRES_08425.
* 5-Dehydroavenasterol <=> Isofucosterol (R07487, EC 1.3.1.21). Catalysed by 7-dehydrocholesterol reductase: FVRRES_06430.
* 5-Dehydroepisterol <=> 24-Methylenecholesterol (R07492, EC 1.3.1.21). Catalysed by 7-dehydrocholesterol reductase: FVRRES_06430.
* Episterol => 5,7,24(28)-Ergostatrienol. Episterol + 2 Ferrocytochrome b5 + Oxygen + 2 H+ <=> 5,7,24(28)-Ergostatrienol + 2 Ferricytochrome b5 + 2 H2O (R07505). Catalysed by Delta7-sterol 5-desaturase: FVRRES_02920, FVRRES_08425.
* Lanosterol => 4,4-Dimethyl-5alpha-cholesta-8,14,24-trien-3beta-ol. Lanosterol + 6 Reduced ferredoxin + 6 H+ + 3 Oxygen <=> 4,4-Dimethyl-5alpha-cholesta-8,14,24-trien-3beta-ol + Formate + 6 Oxidized ferredoxin + 4 H2O (R12323, EC 1.14.15.36). Catalysed by sterol 14alpha-demethylase: FVRRES_01262, FVRRES_07143, FVRRES_10451.
* Zymosterol <=> 5alpha-Cholesta-7,24-dien-3beta-ol (R04804, EC 5.3.3.5). Catalysed by cholestenol Delta-isomerase: FVRRES_08733, FVRRES_10312.
* Cholesterol <=> Cholesterol ester. Acyl-CoA + Cholesterol <=> CoA + Cholesterol ester (R01461, EC 2.3.1.26). Catalysed by sterol O-acyltransferase: FVRRES_02392, FVRRES_03256.
* Cholesterol ester => Cholesterol. Cholesterol ester + H2O <=> Cholesterol + Fatty acid (R01462, EC 3.1.1.13). Catalysed by lysosomal acid lipase/cholesteryl ester hydrolase: FVRRES_05189; TAG lipase / steryl ester hydrolase / phospholipase A2 / LPA acyltransferase: FVRRES_12383.

[Modules complete in this genome]
* Ergocalciferol biosynthesis, FPP => ergosterol/ergocalciferol (M00102)
